A KEGG organism pathway
Organism: Candidatus Methylacidiphilum fumarolicum (Prokaryotes > Bacteria > Verrucomicrobiota > Methylacidiphilum)
The steps and any description are KEGG's general ones. This genome's genes are matched to them by orthology.

Reaction sequence 1:
1) L-Glutamate => 4-Aminobutanoate. L-Glutamate <=> 4-Aminobutanoate + CO2 (R00261, EC 4.1.1.15). Catalysed by glutamate decarboxylase: gadA (MFUM_0149).
2) 4-Aminobutanoate <=> Succinate semialdehyde. 4-Aminobutanoate + 2-Oxoglutarate <=> Succinate semialdehyde + L-Glutamate (R01648, EC 2.6.1.19). Catalysed by 4-aminobutyrate aminotransferase / (S)-3-amino-2-methylpropionate transaminase / 5-aminovalerate transaminase: gabT (MFUM_1198).
3) Succinate semialdehyde => Succinate. Succinate semialdehyde + NAD+ + H2O <=> Succinate + NADH + H+ (R00713, EC 1.2.1.16). Catalysed by succinate-semialdehyde dehydrogenase / glutarate-semialdehyde dehydrogenase: gabD (MFUM_2024). Alternatively: Succinate semialdehyde + NADP+ + H2O <=> Succinate + NADPH + H+ (R00714, EC 1.2.1.16, 1.2.1.79). Catalysed by succinate-semialdehyde dehydrogenase / glutarate-semialdehyde dehydrogenase: gabD.

Further reactions:
- Succinate <=> Fumarate. Quinone + Succinate <=> Hydroquinone + Fumarate (R02164, EC 1.3.5.1). Catalysed by succinate dehydrogenase flavoprotein subunit: MFUM_2064; succinate dehydrogenase iron-sulfur subunit: MFUM_2063; succinate dehydrogenase cytochrome b subunit: MFUM_2065.
- Pyruvate => (S)-2-Acetolactate. (S)-2-Acetolactate + CO2 <=> 2 Pyruvate (R00226, EC 2.2.1.6). Catalysed by acetolactate synthase I/II/III large subunit: ilvB (MFUM_0128); acetolactate synthase I/III small subunit: ilvH (MFUM_2039).
- Pyruvate => Acetyl-CoA. 2 Reduced ferredoxin + Acetyl-CoA + CO2 + 2 H+ <=> 2 Oxidized ferredoxin + Pyruvate + CoA (R01196, EC 1.2.7.1). Catalysed by pyruvate-ferredoxin/flavodoxin oxidoreductase: ydbK (MFUM_2416).

Compounds on the reference map, across all species:
Pyruvate; Acetyl-CoA; L-Glutamate; 2-Oxoglutarate; Succinate; Succinyl-CoA; Fumarate; Methanol; Butanoyl-CoA; Acetoacetate; Acetone; Succinate semialdehyde; Butanoic acid; Acetoacetyl-CoA; 4-Aminobutanoate; (S)-3-Hydroxy-3-methylglutaryl-CoA; (R)-Malate; Diacetyl; (R)-Acetoin; Crotonoyl-CoA; 4-Hydroxybutanoic acid; (R)-3-Hydroxybutanoate; (S)-3-Hydroxybutanoyl-CoA; Maleic acid; Butanal; (S)-Acetoin; Propan-2-ol; Vinylacetyl-CoA; Glutaconyl-1-CoA; Butanoylphosphate; 2-Hydroxyglutarate; (R,R)-Butane-2,3-diol; (S,S)-Butane-2,3-diol; 2-Hydroxyglutaryl-CoA; (R)-3-Hydroxybutanoyl-CoA; (R)-3-((R)-3-Hydroxybutanoyloxy)butanoate; (S)-2-Acetolactate; 1-Butanol; Poly-beta-hydroxybutyrate; 3-Butynoate; 3-Butyn-1-al; 3-Butyn-1-ol; 4-Hydroxybutyryl-CoA; Methyl acetate; meso-2,3-Butanediol; Propane; Butane

This pathway is Butanoate metabolism - Candidatus Methylacidiphilum fumarolicum.
KEGG pathway mfh00650
Class: Metabolism > Carbohydrate metabolism

Modules complete in this genome:
- GABA (gamma-Aminobutyrate) shunt (M00027)

Related pathways:
- Glycolysis / Gluconeogenesis; Citrate cycle (TCA cycle); Alanine, aspartate and glutamate metabolism; Arginine and proline metabolism; Pyruvate metabolism; Vitamin B6 metabolism
